A KEGG organism pathway
Organism: Amyelois transitella (navel orangeworm) (Eukaryotes > Animals > Insects > Lepidoptera)
Genes are placed on KEGG's reference pathway by orthology. The organism may not use every step.
Only part of this genome's gene assignments is listed here.

## Genes
  Prosalpha6 (106136639): 20S proteasome subunit alpha 6 [K02725; EC 3.4.25.1]
  Prosalpha2 (106129206): 20S proteasome subunit alpha 2 [K02726; EC 3.4.25.1]
  Prosalpha7 (106135693): 20S proteasome subunit alpha 7 [K02727; EC 3.4.25.1]
  Prosalpha3 (106132568): 20S proteasome subunit alpha 3 [K02728; EC 3.4.25.1]
  Prosalpha5 (106135282): 20S proteasome subunit alpha 5 [K02729; EC 3.4.25.1]
  106133275: 20S proteasome subunit alpha 1 [K02730; EC 3.4.25.1]
  Prosbeta6 (106136589): 20S proteasome subunit beta 6 [K02732; EC 3.4.25.1]
  Prosbeta3 (106129621): 20S proteasome subunit beta 3 [K02735; EC 3.4.25.1]
  Prosbeta7 (106129512): 20S proteasome subunit beta 7 [K02736; EC 3.4.25.1]
  Prosbeta5 (106135884): 20S proteasome subunit beta 5 [K02737; EC 3.4.25.1]
  Prosbeta1 (106140302): 20S proteasome subunit beta 1 [K02738; EC 3.4.25.1]
  Prosbeta2 (106129044): 20S proteasome subunit beta 2 [K02739; EC 3.4.25.1]
  Rpn1 (106140368): 26S proteasome regulatory subunit N1 [K03028]
  Rpn10 (106142668): 26S proteasome regulatory subunit N10 [K03029]
  Rpn11 (106142211): 26S proteasome regulatory subunit N11 [K03030]
  Rpn12 (106130283): 26S proteasome regulatory subunit N12 [K03031]
  Rpn2 (106139695): 26S proteasome regulatory subunit N2 [K03032]
  Rpn3 (106133572): 26S proteasome regulatory subunit N3 [K03033]
  Rpn5 (106142610): 26S proteasome regulatory subunit N5 [K03035]
  Rpn6 (106139005): 26S proteasome regulatory subunit N6 [K03036]
  Rpn7 (106133569): 26S proteasome regulatory subunit N7 [K03037]
  Rpn8 (106143148): 26S proteasome regulatory subunit N8 [K03038]
  Rpn9 (106138898): 26S proteasome regulatory subunit N9 [K03039]
  Rpt1 (106143396): 26S proteasome regulatory subunit T1 [K03061]
  Rpt2 (106130479): 26S proteasome regulatory subunit T2 [K03062]
  Rpt3 (106142938): 26S proteasome regulatory subunit T3 [K03063]
  Rpt4 (106140015): 26S proteasome regulatory subunit T4 [K03064]
  Rpt5 (106137881): 26S proteasome regulatory subunit T5 [K03065]
  Rpt6 (106135769): 26S proteasome regulatory subunit T6 [K03066]
  Rpn13 (106137832): 26S proteasome regulatory subunit N13 [K06691]
  106135863: 26S proteasome regulatory subunit N4 [K06693]
  REG (106132115): proteasome activator subunit 3 (PA28 gamma) [K06698]
  106143630: proteasome activator subunit 4 [K06699]
  PI31 (106129798): proteasome inhibitor subunit 1 (PI31) [K06700]
  Pomp (106131173): proteasome maturation protein [K11599]

The pathway described above: Proteasome - Amyelois transitella (navel orangeworm)
KEGG pathway atra03050
Class: Genetic Information Processing > Folding, sorting and degradation
